Organism: Tarenaya hassleriana
Source: MapMan bin assignment (PLAZA 5.0)

Genes assigned to this bin (2):
- THA.LOC104802177
- THA.LOC104817487

MapMan bin: RNA processing > pre-mRNA splicing > U2-type-intron-specific major spliceosome > U1 small nuclear ribonucleoprotein particle (snRNP) > protein factor (U1A)
Identifier: 16.2.1.1.2
Parent bin: RNA processing > pre-mRNA splicing > U2-type-intron-specific major spliceosome > U1 small nuclear ribonucleoprotein particle (snRNP)
